Organism: Helicobacter didelphidarum. Proteins placed by automatic annotation (unreviewed entries).

Sub-pathway: 5-aminolevulinate from L-glutamyl-tRNA(Glu)
Step 2 of 2: glutamate-1-semialdehyde 2,1-aminomutase (EC 5.4.3.8). Genes: hemL (CQA53_05270, A0A3D8IL71)
  (S)-4-amino-5-oxopentanoate = 5-aminolevulinate [RHEA:14265]

Sub-pathway: coproporphyrinogen-III from 5-aminolevulinate
Step 1 of 4: porphobilinogen synthase (EC 4.2.1.24). Genes: CQA53_07960 (A0A3D8IGE7)
  2 5-aminolevulinate = porphobilinogen + 2 H2O + H(+) [RHEA:24064]
Step 2 of 4: hydroxymethylbilane synthase (EC 2.5.1.61). Genes: hemC (CQA53_03925, A0A3D8IN70)
  4 porphobilinogen + H2O = hydroxymethylbilane + 4 NH4(+) [RHEA:13185]
Step 4 of 4: uroporphyrinogen decarboxylase (EC 4.1.1.37). Genes: hemE (CQA53_05465, A0A3D8ILR1)
  uroporphyrinogen III + 4 H(+) = coproporphyrinogen III + 4 CO2 [RHEA:19865]

Sub-pathway: protoporphyrinogen-IX from coproporphyrinogen-III (AdoMet route)
Step 1 of 1: coproporphyrinogen dehydrogenase (EC 1.3.98.3). Genes: hemN (CQA53_05220, A0A3D8IM58)
  coproporphyrinogen III + 2 S-adenosyl-L-methionine = protoporphyrinogen IX + 2 5'-deoxyadenosine + 2 L-methionine + 2 CO2 [RHEA:15425]

Sub-pathway: protoporphyrin-IX from protoporphyrinogen-IX
Step 1 of 1. Genes: hemJ (CQA53_09140, A0A3D8IC98)
  protoporphyrinogen IX + 3 A = protoporphyrin IX + 3 AH2 [RHEA:62000]

Pathway: protoporphyrin-IX biosynthesis (porphyrin-containing compound metabolism) in Helicobacter didelphidarum.
